Chorismate biosynthesis in Cercospora berteroae

Class: Metabolic intermediate biosynthesis. Proteins placed by automatic annotation (unreviewed entries).

Sub-pathway: chorismate from D-erythrose 4-phosphate and phosphoenolpyruvate
Step 1 of 7: 3-deoxy-7-phosphoheptulonate synthase (EC 2.5.1.54). Genes: CBER1_00808 (A0A2S6C1Z1)
  D-erythrose 4-phosphate + phosphoenolpyruvate + H2O = 7-phospho-2-dehydro-3-deoxy-D-arabino-heptonate + phosphate [RHEA:14717]
Step 6 of 7: 3-phosphoshikimate 1-carboxyvinyltransferase (EC 2.5.1.19); 3-dehydroquinate synthase (EC 4.2.3.4); 3-dehydroquinate dehydratase (EC 4.2.1.10); shikimate dehydrogenase (NADP(+)) (EC 1.1.1.25); shikimate kinase (EC 2.7.1.71). Genes: CBER1_07367 (A0A2S6C3U5)
  3-phosphoshikimate + phosphoenolpyruvate = 5-O-(1-carboxyvinyl)-3-phosphoshikimate + phosphate [RHEA:21256]
  7-phospho-2-dehydro-3-deoxy-D-arabino-heptonate = 3-dehydroquinate + phosphate [RHEA:21968]
  3-dehydroquinate = 3-dehydroshikimate + H2O [RHEA:21096]
  shikimate + NADP(+) = 3-dehydroshikimate + NADPH + H(+) [RHEA:17737]
  shikimate + ATP = 3-phosphoshikimate + ADP + H(+) [RHEA:13121]
Step 7 of 7: chorismate synthase (EC 4.2.3.5). Genes: CBER1_08137 (A0A2S6CLI4)
  5-O-(1-carboxyvinyl)-3-phosphoshikimate = chorismate + phosphate [RHEA:21020]
